Gut microbiome atlas model msp_0407: Terpenoid backbone biosynthesis
Organism: unclassified Gemmiger (metagenomic species pangenome msp_0407)
16 reactions.
The model file names no subsystems; reactions are grouped by the subsystem or pathway that their identifiers have in BiGG, VMH, KEGG or MetaCyc, so a group may be only a fragment of its pathway.

1. (R)-Mevalonate:NAD+ oxidoreductase (CoA-acetylating), EC 1.1.1.88
   2 NAD + CoA + Mevalonic acid ⇌ 2 NADH + 2 H+ + HMG-CoA  (cytosol)

2. ATP:(R)-5-phosphomevalonate phosphotransferase, EC 2.7.4.2
   ATP + 5-phosphomevalonate ⇌ ADP + 5-diphosphomevalonate  (cytosol)

3. ATP:(R)-5-diphosphomevalonate carboxy-lyase (dehydrating), EC 4.1.1.33
   ATP + 5-diphosphomevalonate → ADP + Phosphate + CO2 + Isopentenyldiphosphate  (cytosol)

4. Isopentenyl-diphosphate delta3-delta2-isomerase, EC 5.3.3.2
   Isopentenyldiphosphate ⇌ DMAPP  (cytosol)

5. Dimethylallyl-diphosphate:isopentenyl-diphosphate, EC 2.5.1.1, 2.5.1.10, 2.5.1.29
   Isopentenyldiphosphate + DMAPP → PPi + Geranyldiphosphate  (cytosol)

6. Geranyl-diphosphate:isopentenyl-diphosphate geranyltrans-transferase, EC 2.5.1.1, 2.5.1.10, 2.5.1.29
   Isopentenyldiphosphate + Geranyldiphosphate → PPi + Farnesyldiphosphate  (cytosol)

7. trans,trans-Farnesyl-diphosphate:isopentenyl-diphosphate, EC 2.5.1.29
   Isopentenyldiphosphate + Farnesyldiphosphate → PPi + Geranylgeranyl diphosphate  (cytosol)

8. decaprenyl synthase, EC 2.5.1.91
   7 Isopentenyldiphosphate + Farnesyldiphosphate → 7 PPi + all trans Decaprenyl diphosphate  (cytosol)

9. di-trans,poly-cis-Decaprenyl-diphosphate:isopentenyl-diphosphate, EC 2.5.1.31
   7 Isopentenyldiphosphate + trans,trans,cis-Geranylgeranyl diphosphate → 7 PPi + Bactoprenyl diphosphate  (cytosol)

10. CTP: 2-C-Methyl-D-erythritol 4-phosphate cytidylyltransferase, EC 2.7.7.60
   CTP + 2-C-methyl-D-erythritol4-phosphate ⇌ PPi + 4--cytidine5-diphospho-2-C-methyl-D-erythritol  (cytosol)

11. ATP: 4-(Cytidine 5'-diphospho)-2-C-methyl-D-erythritol, EC 2.7.1.148
   ATP + 4--cytidine5-diphospho-2-C-methyl-D-erythritol ⇌ ADP + 2-phospho-4--cytidine5-diphospho-2-C-methyl-D-erythritol  (cytosol)

12. 2-Phospho-4-(cytidine 5'-diphospho)-2-C-methyl-D-erythritol, EC 4.6.1.12
   CMP + 2-C-methyl-D-erythritol2-4-cyclodiphosphate → 2-phospho-4--cytidine5-diphospho-2-C-methyl-D-erythritol  (cytosol)

13. 1-Deoxy-D-xylulose-5-phosphate isomeroreductase, EC 1.1.1.267
   NADP + 2-C-methyl-D-erythritol4-phosphate ⇌ NADPH + H+ + 1-deoxy-D-xylulose5-phosphate  (cytosol)

14. (E)-4-hydroxy-3-methylbut-2-en-1-yl-diphosphate:oxidized ferredoxinoxidoreductase (hydrating), EC 1.17.7.1
   2-C-methyl-D-erythritol2-4-cyclodiphosphate + 2 Reducedferredoxin ⇌ H2O + 1-Hydroxy-2-methyl-2-butenyl 4-diphosphate + 2 Oxidizedferredoxin  (cytosol)

15. isopentenyl-diphosphate:NAD(P)+ oxidoreductase, EC 1.17.1.2
   NADPH + H+ + 1-Hydroxy-2-methyl-2-butenyl 4-diphosphate → H2O + NADP + Isopentenyldiphosphate  (cytosol)

16. 1-hydroxy-2-methyl-2-(E)-butenyl 4-diphosphate reductase (dmpp), EC 1.17.1.2
   NADH + H+ + 1-Hydroxy-2-methyl-2-butenyl 4-diphosphate → H2O + NAD + DMAPP  (cytosol)